A KEGG organism pathway
Organism: Gleimia hominis (Prokaryotes > Bacteria > Actinomycetota > Gleimia)
Derived from the reference map by orthology, which does not show that the pathway is active here.

[Genes]
mfd (CJ187_005240): transcription-repair coupling factor [K03723; EC 5.6.2.4]
uvrA (CJ187_002895): excinuclease ABC subunit UvrA [K03701]
uvrB (CJ187_002865): excinuclease ABC subunit UvrB [K03702]
uvrC (CJ187_002920): excinuclease ABC subunit UvrC [K03703]
CJ187_001355: ATP-dependent DNA helicase [K03657; EC 5.6.2.4]
CJ187_005020: ATP-dependent DNA helicase UvrD2 [K03657; EC 5.6.2.4]
CJ187_005345: UvrD-helicase domain-containing protein [K03657; EC 5.6.2.4]
polA (CJ187_002850): DNA polymerase I [K02335; EC 2.7.7.7]
ligA (CJ187_004890): NAD-dependent DNA ligase LigA [K01972; EC 6.5.1.2]

The pathway described above: Nucleotide excision repair - Gleimia hominis
KEGG pathway ghm03420
Class: Genetic Information Processing > Replication and repair
